Organism: Drosophila simulans. Proteins placed by automatic annotation (unreviewed entries).

Other members. Genes: Dsim\GD24246 (Dsim_GD24246, B4QAH5)

Pathway: fatty acid metabolism (lipid metabolism) in Drosophila simulans.
